PpGpp biosynthesis in Gracilibacillus boraciitolerans JCM 21714

Class: Purine metabolism. Proteins placed by automatic annotation (unreviewed entries).

Other members. Genes: JCM21714_3267 (W4VLQ0), JCM21714_3430 (W4VM77)
